Organism: Mus musculus (translated from human by orthology)

Regulation collected from pathway and interaction resources:
1. Myc (Myc proto-oncogene protein) inhibits [this gene product] [SPIKE; PMID 17093053]
2. Binding partners, no direction known: Atg5 [HINT, InnateDB; PMID 20562859, 22082872, 31636955, 33961781, 21575909]

Target: Atg16l2
Identifier: Q6KAU8
Protein name: Protein Atg16l2